One subsystem of 198815.4 (emmamglass/ProbioticsAndWomensHealth), a genome-scale metabolic model of Vibrio superstes: 15 reactions and 14 genes.
The model file names no subsystems; reactions are grouped by the subsystem or pathway that their identifiers have in BiGG, VMH, KEGG or MetaCyc, so a group may be only a fragment of its pathway.
The model names genes by KEGG entries, such as vsh:BSZ05_25620. These are probably homologs, not this organism's own genes.

1. 2.7.1.35 (Plastidal), EC 2.7.1.-
   Pyridoxol + ATP ⇌ ADP + H+ + Pyridoxine phosphate  (cytosol)
   Genes: vsh:BSZ05_25620 or vbr:A6E01_15445

2. 1.4.3.5 (Plastidal)
   O2 + Pyridoxine phosphate → Pyridoxal phosphate + H2O2  (cytosol)
   Genes: vbr:A6E01_13105

3. Rxnbwi-11.D, EC 2.7.1.35
   Pyridoxal + ATP ⇌ Pyridoxal phosphate + ADP + H+  (cytosol)
   Genes: vsh:BSZ05_25620 or vbr:A6E01_15445

4. 2.7.1.35 (Plastidal)
   PM + ATP ⇌ Pyridoxamine phosphate + ADP + H+  (cytosol)
   Genes: vsh:BSZ05_25620 or vbr:A6E01_15445

5. 1.4.3.5 (Plastidal)
   H2O + O2 + Pyridoxamine phosphate → NH3 + Pyridoxal phosphate + H2O2  (cytosol)
   Genes: vbr:A6E01_13105

6. NAD-dependent threonine 4-phosphate dehydrogenase, EC 1.1.1.262
   4-(Phosphonooxy)-threonine + NAD ⇌ 2-Amino-3-oxo-4-phosphonooxybutyrate + NADH + H+  (cytosol)
   Genes: vbr:A6E01_01595 or rhj:HZY79_12550

7. rxn05116
   H+ + 2-Amino-3-oxo-4-phosphonooxybutyrate → CO2 + 3-Amino-2-oxopropyl phosphate  (cytosol)
   Genes: vbr:A6E01_01595 or rhj:HZY79_12550

8. pyridoxine 5'-phosphate synthase, EC 2.6.99.2
   3-Amino-2-oxopropyl phosphate + 1-deoxy-D-xylulose5-phosphate → Pyridoxine phosphate + 2 H2O + Phosphate + H+  (cytosol)
   Genes: ctt:CtCNB1_0984 or vbr:A6E01_10885

9. PYRIDOXINE-4-DEHYDROGENASE-RXN, EC 1.1.1.65
   NADP + Pyridoxol ⇌ NADPH + H+ + Pyridoxal  (cytosol)
   Genes: aba:Acid345_2253 or sali:L593_11505 or ahm:TL08_15225

10. O-Phospho-4-hydroxy-L-threonine:2-oxoglutarate aminotransferase, EC 2.6.1.52
   4-(Phosphonooxy)-threonine + 2-Oxoglutarate ⇌ 2-Oxo-3-hydroxy-4-phosphobutanoate + L-Glutamate  (cytosol)
   Genes: vbr:A6E01_07260

11. 4-phospho-D-erythronate:NAD+ 2-oxidoreductase, EC 1.1.1.290
   NAD + 4-Phosphoerythronate ⇌ 2-Oxo-3-hydroxy-4-phosphobutanoate + NADH + H+  (cytosol)
   Genes: vbr:A6E01_08500

12. Pyridoxine:oxygen oxidoreductase (deaminating), EC 1.1.3.12, 1.4.3.5
   O2 + Pyridoxol → H2O2 + Pyridoxal  (cytosol)
   Genes: vbr:A6E01_13105

13. Pyridoxamine:oxygen oxidoreductase (deaminating), EC 1.4.3.5
   PM + H2O + O2 → NH3 + H2O2 + Pyridoxal  (cytosol)
   Genes: vbr:A6E01_13105

14. D-erythrose 4-phosphate:NAD+ oxidoreductase, EC 1.2.1.72
   H2O + NAD + D-Erythrose4-phosphate ⇌ 4-Phosphoerythronate + NADH + 2 H+  (cytosol)
   Genes: vbr:A6E01_11020

15. O-Phospho-4-hydroxy-L-threonine phospho-lyase (adding water), EC 4.2.3.1
   H2O + 4-(Phosphonooxy)-threonine → 4-Hydroxy-L-threonine + Phosphate  (cytosol)
   Genes: vbr:A6E01_02230

Subsystem: Vitamin B6 metabolism